Putrescine biosynthesis via L-ornithine pathway in Cephalotus follicularis

Class: Amine and polyamine biosynthesis. Proteins placed by automatic annotation (unreviewed entries).

Sub-pathway: putrescine from L-ornithine
Step 1 of 1: ornithine decarboxylase (EC 4.1.1.17). Genes: CFOL_v3_00226 (A0A1Q3ALV9), CFOL_v3_24378 (A0A1Q3CKZ0)
  L-ornithine + H(+) = putrescine + CO2 [RHEA:22964]
